A KEGG organism pathway
Organism: Cyclopterus lumpus (lumpfish) (Eukaryotes > Animals > Fishes > other Teleostei)
The steps and any description are KEGG's general ones. This genome's genes are matched to them by orthology.

Reaction sequence 1
Step 1: L-Glutamate => gamma-L-Glutamyl-L-cysteine. ATP + L-Glutamate + L-Cysteine <=> ADP + Orthophosphate + gamma-L-Glutamyl-L-cysteine (R00894, EC 6.3.2.2). Catalysed by glutamate---cysteine ligase catalytic subunit: gclc (117744080); glutamate---cysteine ligase regulatory subunit: gclm (117729127).
Step 2: gamma-L-Glutamyl-L-cysteine => Glutathione. ATP + gamma-L-Glutamyl-L-cysteine + Glycine <=> ADP + Orthophosphate + Glutathione (R00497, EC 6.3.2.3). Catalysed by glutathione synthase: gss (117733682).

Further reactions
* gamma-L-Glutamyl-L-cysteine => L-Cysteine + 5-Oxoproline. gamma-L-Glutamyl-L-cysteine <=> 5-Oxoproline + L-Cysteine (R02743, EC 4.3.2.9). Catalysed by gamma-glutamylcyclotransferase: ggctb (117727946), ggcta (117739422).
* 5-Oxoproline => L-Glutamate. ATP + 5-Oxoproline + 2 H2O <=> ADP + Orthophosphate + L-Glutamate (R00251, EC 3.5.2.9). Catalysed by 5-oxoprolinase (ATP-hydrolysing): oplah (117749659).
* NADPH + Glutathione disulfide => NADP+ + Glutathione. 2 Glutathione + NADP+ <=> Glutathione disulfide + NADPH + H+ (R00115, EC 1.8.1.7). Catalysed by glutathione reductase (NADPH): gsr (117737311).
* Glutathione => Glutathione disulfide. Hydrogen peroxide + 2 Glutathione <=> Glutathione disulfide + 2 H2O (R00274, EC 1.11.1.9). Catalysed by glutathione peroxidase: gpx7 (117729634), gpx1b (117730296), gpx8 (117736613), gpx3 (117737102), gpx9 (117748802), gpx2 (117751471).
* Glutathione => Cys-Gly + L-Glutamate. Glutathione + H2O <=> Cys-Gly + L-Glutamate (R00494, EC 3.4.19.13). Catalysed by gamma-glutamyltranspeptidase / glutathione hydrolase: 117729585, 117731476, 117733665; gamma-glutamyltranspeptidase / glutathione hydrolase / leukotriene-C4 hydrolase: ggt5a (117736469), ggt1b (117740486), ggt5b (117740518).
* Cys-Gly => Glycine + L-Cysteine. Cys-Gly + H2O <=> L-Cysteine + Glycine (R00899, EC 3.4.11.1, 3.4.11.2). Catalysed by leucyl aminopeptidase: zgc:152830 (117736140); aminopeptidase N: 117728773, anpeplb (117731696), 117732323, 117750417; cytosol aminopeptidase: lap3 (117731486).
* Glutathione + L-Amino acid => (5-L-Glutamyl)-L-amino acid + Cys-Gly. Glutathione + L-Amino acid <=> Cys-Gly + (5-L-Glutamyl)-L-amino acid (R01262, EC 2.3.2.2). Catalysed by gamma-glutamyltranspeptidase / glutathione hydrolase: 117729585, 117731476, 117733665; gamma-glutamyltranspeptidase / glutathione hydrolase / leukotriene-C4 hydrolase: ggt5a, ggt1b, ggt5b.
* (5-L-Glutamyl)-L-amino acid <=> 5-Oxoproline + L-Amino acid (R03749, EC 4.3.2.9). Catalysed by gamma-glutamylcyclotransferase: ggctb, ggcta.
* Glutathione => Glutathione disulfide. Insulin + 2 Glutathione <=> Reduced insulin + Glutathione disulfide (R02824, EC 1.8.4.2). Catalysed by protein-disulfide reductase (glutathione): txndc12 (117746131).
* Glutathione => Glutathione disulfide. Lipid hydroperoxide + 2 Glutathione <=> Lipid + Glutathione disulfide + 2 H2O (R03167, EC 1.11.1.12). Catalysed by phospholipid-hydroperoxide glutathione peroxidase: gpx4a (117730040), 117746743.
* RX + Glutathione => R-S-Glutathione. RX + Glutathione <=> Halide + R-S-Glutathione (R03522, EC 2.5.1.18). Catalysed by glutathione S-transferase: 117725889, 117733328, 117733409, gstt2 (117735260), gstt1a (117736320), 117739447, 117739449, 117739515, 117744042, gsta.1 (117744364), mgst3a (117747041), mgst3b (117751387); glutathione S-transferase kappa 1: 117745492; glutathione transferase: lancl1 (117744127).
* R-S-Glutathione => R-S-Cysteinylglycine + L-Glutamate. R-S-Glutathione + H2O <=> R-S-Cysteinylglycine + L-Glutamate (R03916, EC 2.3.2.2). Catalysed by gamma-glutamyltranspeptidase / glutathione hydrolase: 117729585, 117731476, 117733665; gamma-glutamyltranspeptidase / glutathione hydrolase / leukotriene-C4 hydrolase: ggt5a, ggt1b, ggt5b.
* R-S-Cysteinylglycine => S-Substituted L-cysteine + Glycine. R-S-Cysteinylglycine + H2O <=> S-Substituted L-cysteine + Glycine (R04951, EC 3.4.11.1, 3.4.11.2). Catalysed by leucyl aminopeptidase: zgc:152830; aminopeptidase N: 117728773, anpeplb, 117732323, 117750417; cytosol aminopeptidase: lap3.
* S-Substituted L-cysteine + Acetyl-CoA => S-Substituted N-acetyl-L-cysteine. Acetyl-CoA + S-Substituted L-cysteine <=> CoA + S-Substituted N-acetyl-L-cysteine (R04950, EC 2.3.1.80). Catalysed by N-acetyltransferase 8: nat8 (117725244), nat8l2 (117731303), 117733147.
* Glutathione => Glutathione disulfide. Protein dithiol + Glutathione disulfide <=> Protein disulfide + 2 Glutathione (R03915, EC 1.8.4.2). Catalysed by protein-disulfide reductase (glutathione): txndc12.
* Glutathione <=> Cys-Gly + 5-Oxoproline (R11861, EC 4.3.2.7). Catalysed by glutathione-specific gamma-glutamylcyclotransferase: 117725454, chac1 (117727570), chac2 (117748664).
* Glutathione => Glutathione disulfide. 2 Glutathione + ROOH <=> Glutathione disulfide + H2O + ROH (R12578, EC 1.11.1.27). Catalysed by peroxiredoxin 6: prdx6 (117730174), 117746579.
* Spermidine => Spermine. S-Adenosylmethioninamine + Spermidine <=> 5'-Methylthioadenosine + Spermine (R02869, EC 2.5.1.22). Catalysed by spermine synthase: sms (117743184).
* Tryparedoxin => Tryparedoxin disulfide. 2'-Deoxyribonucleoside diphosphate + Tryparedoxin disulfide + H2O <=> Ribonucleoside diphosphate + Tryparedoxin (R08363, EC 1.17.4.1). Catalysed by ribonucleoside-diphosphate reductase subunit M1: 117741123, 117742476; ribonucleoside-diphosphate reductase subunit M2: 117727135, rrm2b (117738734).
* Trypanothione => Trypanothione disulfide. 2'-Deoxyribonucleoside diphosphate + Trypanothione disulfide + H2O <=> Ribonucleoside diphosphate + Trypanothione (R08364, EC 1.17.4.1). Catalysed by ribonucleoside-diphosphate reductase subunit M1: 117741123, 117742476; ribonucleoside-diphosphate reductase subunit M2: 117727135, rrm2b.
* NADP+ => NADPH. Isocitrate + NADP+ <=> 2-Oxoglutarate + CO2 + NADPH + H+ (R00267, EC 1.1.1.42). Catalysed by isocitrate dehydrogenase: idh2 (117732242), 117748624, idh1 (117750665).
* NADP+ => NADPH. 6-Phospho-D-gluconate + NADP+ <=> D-Ribulose 5-phosphate + CO2 + NADPH + H+ (R01528, EC 1.1.1.44). Catalysed by 6-phosphogluconate dehydrogenase: pgd (117733335).
* L-Ornithine => Putrescine. L-Ornithine <=> Putrescine + CO2 (R00670, EC 4.1.1.17). Catalysed by ornithine decarboxylase: odc1 (117725222).
* Putrescine => Spermidine. S-Adenosylmethioninamine + Putrescine <=> 5'-Methylthioadenosine + Spermidine (R01920, EC 2.5.1.16). Catalysed by spermidine synthase: srm (117733426).
* Cadaverine => Aminopropylcadaverine. S-Adenosylmethioninamine + Cadaverine <=> 5'-Methylthioadenosine + Aminopropylcadaverine (R08359, EC 2.5.1.16). Catalysed by spermidine synthase: srm.

The pathway described above: Glutathione metabolism - Cyclopterus lumpus (lumpfish)
KEGG pathway clum00480
Class: Metabolism > Metabolism of other amino acids

Modules complete in this genome
* Glutathione biosynthesis, glutamate => glutathione (M00118)
